(R,R)-butane-2,3-diol biosynthesis in Dickeya dadantii 3937

Class: Polyol metabolism. Proteins placed by automatic annotation (unreviewed entries).

Sub-pathway: (R,R)-butane-2,3-diol from pyruvate
Step 2 of 3: acetolactate decarboxylase (EC 4.1.1.5). Genes: budA (Dda3937_02311, E0SLN9)
  (2S)-2-acetolactate + H(+) = (R)-acetoin + CO2 [RHEA:21580]
